# Sulfur metabolism - Vescimonas coprocola
KEGG pathway vcop00920
Organism: Vescimonas coprocola (Prokaryotes > Bacteria > Clostridia > Vescimonas)
Genes are placed on KEGG's reference pathway by orthology. The organism may not use every step.
Class: Metabolism > Energy metabolism

[Cysteine biosynthesis, serine => cysteine (module M00021, complete in this genome)]
1. L-Serine => O-Acetyl-L-serine. L-Serine + Acetyl-CoA <=> O-Acetyl-L-serine + CoA (R00586, EC 2.3.1.30). Catalysed by serine O-acetyltransferase: MM50RIKEN_00530.
2. O-Acetyl-L-serine + Hydrogen sulfide => L-Cysteine. O-Acetyl-L-serine + Hydrogen sulfide <=> L-Cysteine + Acetate (R00897, EC 2.5.1.47). Catalysed by cysteine synthase: cysK (MM50RIKEN_02420).

[Further reactions]
  3'-Phosphoadenylyl sulfate => Adenylyl sulfate. 3'-Phosphoadenylyl sulfate + H2O <=> Adenylyl sulfate + Orthophosphate (R00508, EC 3.1.3.7). Catalysed by bifunctional oligoribonuclease and PAP phosphatase NrnA: MM50RIKEN_00910.

[Modules complete in this genome]
  Cysteine biosynthesis, serine => cysteine (M00021)
